L-methionine biosynthesis via de novo pathway in Acidithiobacillus caldus ATCC 51756

Class: Amino-acid biosynthesis. Proteins placed by automatic annotation (unreviewed entries).

Sub-pathway: L-homoserine from L-aspartate
Step 1 of 3: aspartate kinase (EC 2.7.2.4). Genes: Acaty_c2289 (A0A060A1Y2)
  L-aspartate + ATP = 4-phospho-L-aspartate + ADP [RHEA:23776]
Step 2 of 3: aspartate-semialdehyde dehydrogenase (EC 1.2.1.11). Genes: asd (Acaty_c2003, A0A059ZWA2)
  L-aspartate 4-semialdehyde + phosphate + NADP(+) = 4-phospho-L-aspartate + NADPH + H(+) [RHEA:24284]

Sub-pathway: O-succinyl-L-homoserine from L-homoserine
Step 1 of 1: homoserine O-succinyltransferase (EC 2.3.1.46). Genes: metXS (Acaty_c2522, A0A060A2B7)
  L-homoserine + succinyl-CoA = O-succinyl-L-homoserine + CoA [RHEA:22008]

Sub-pathway: L-homocysteine from O-succinyl-L-homoserine
Step 1 of 1. Genes: metZ (Acaty_c1993, A0A059ZW95)
  O-succinyl-L-homoserine + hydrogen sulfide = L-homocysteine + succinate [RHEA:27826]

Sub-pathway: L-methionine from L-homocysteine (MetE route)
Step 1 of 1: 5-methyltetrahydropteroyltriglutamate--homocysteine S-methyltransferase (EC 2.1.1.14). Genes: metE (Acaty_c2526, A0A059ZXW3)
  5-methyltetrahydropteroyltri-L-glutamate + L-homocysteine = tetrahydropteroyltri-L-glutamate + L-methionine [RHEA:21196]

Not placed at a step:
Other members. Genes: Acaty_c0337 (A0A059ZWE8)
